putrescine biosynthesis I

Organism: Synechococcus sp. PCC 11901
Source: CyanoCyc_PCC11901 (gene list; steps from MetaCyc) (computationally predicted pathway/genome database)

Steps:
1. L-arginine + H+ => agmatine + CO2 (EC 4.1.1.19; ARGDECARBOX-RXN; location: periplasm (sensu Gram-negative Bacteria), cytosol)
2. agmatine + H2O => putrescine + urea (EC 3.5.3.11; AGMATIN-RXN)

Genes (2): FEK30_RS13480, FEK30_RS08815

Identifier: PWY-40
Pathway class: Putrescine Biosynthesis
Part of: superpathway of polyamine biosynthesis I; superpathway of putrescine biosynthesis
Linked pathways: putrescine -> spermidine biosynthesis I
Expected taxonomic range: Vertebrata; Bacteria
